Organism: Phyllostachys edulis
Source: MapMan bin assignment (PLAZA 5.0)

Genes assigned to this bin (9):
PH02Gene23288, PH02Gene09381, PH02Gene22634, PH02Gene51347, PH02Gene37728, PH02Gene23287, PH02Gene48184, PH02Gene40198, PH02Gene48185

MapMan bin: Amino acid metabolism > degradation > aromatic amino acid > tyrosine > maleylacetoacetate isomerase
Identifier: 4.2.8.4.3
Parent bin: Amino acid metabolism > degradation > aromatic amino acid > tyrosine
